One subsystem of 280871.6 (emmamglass/ProbioticsAndWomensHealth), a genome-scale metabolic model of Mycolicibacterium llatzerense: 3 reactions and 4 genes.
The model file names no subsystems; reactions are grouped by the subsystem or pathway that their identifiers have in BiGG, VMH, KEGG or MetaCyc, so a group may be only a fragment of its pathway.
Identifiers like mgo:AFA91_28195 are KEGG genes, often of other species, which seem to stand in for this genome's matching genes.

1. acetyl-CoA:demethylphosphinothricin N-acetyltransferase, EC 2.3.1.-, 2.3.1.183
   Demethylphosphinothricin + Acetyl-CoA <=> CoA + H+ + N-Adpt  (cytosol)
   Genes: ag:CAA35093

2. N-acetyldemethylphosphinothricin:L-alanine:L-alanine ligase(AMP-forming)
   N-Adpt + 2 L-Alanine + H2O + 3 ATP <=> N-Acetyldemethylphosphinothricin tripeptide + 3 PPi + 3 AMP + 6 H+  (cytosol)
   Genes: ag:CAJ14037 or ag:CAJ14039

3. Phosphonoacetate phosphonohydrolase, EC 3.11.1.2
   Fosfonet + H2O => Phosphate + Acetate + H+  (cytosol)
   Genes: mgo:AFA91_28195

Genes: ag:CAJ14037, ag:CAJ14039, ag:CAA35093, mgo:AFA91_28195

Subsystem: Phosphonate and phosphinate metabolism